Riboflavin metabolism - Brucella pseudintermedia
KEGG pathway bpsn00740
Organism: Brucella pseudintermedia (Prokaryotes > Bacteria > Alphaproteobacteria > Brucella)
Genes are placed on KEGG's reference pathway by orthology. The organism may not use every step.
Class: Metabolism > Metabolism of cofactors and vitamins

Riboflavin biosynthesis, plants and bacteria, GTP => riboflavin/FMN/FAD (module M00125, partly present)
1) GTP => 2,5-Diamino-6-(5-phospho-D-ribosylamino)pyrimidin-4(3H)-one. GTP + 4 H2O <=> Formate + 2,5-Diamino-6-(5-phospho-D-ribosylamino)pyrimidin-4(3H)-one + 2 Orthophosphate (R00425, EC 3.5.4.25). Catalysed by 3,4-dihydroxy 2-butanone 4-phosphate synthase / GTP cyclohydrolase II: ribB (NIK97_11630).
2) 2,5-Diamino-6-(5-phospho-D-ribosylamino)pyrimidin-4(3H)-one => 5-Amino-6-(5'-phosphoribosylamino)uracil. 2,5-Diamino-6-(5-phospho-D-ribosylamino)pyrimidin-4(3H)-one + H2O <=> 5-Amino-6-(5'-phosphoribosylamino)uracil + Ammonia (R03459, EC 3.5.4.26). Catalysed by diaminohydroxyphosphoribosylaminopyrimidine deaminase / 5-amino-6-(5-phosphoribosylamino)uracil reductase: ribD (NIK97_01295).
3) 5-Amino-6-(5'-phosphoribosylamino)uracil => 5-Amino-6-(5'-phospho-D-ribitylamino)uracil. 5-Amino-6-(5'-phospho-D-ribitylamino)uracil + NADP+ <=> 5-Amino-6-(5'-phosphoribosylamino)uracil + NADPH + H+ (R03458, EC 1.1.1.193). Catalysed by diaminohydroxyphosphoribosylaminopyrimidine deaminase / 5-amino-6-(5-phosphoribosylamino)uracil reductase: ribD.
4) 5-Amino-6-(5'-phospho-D-ribitylamino)uracil => 5-Amino-6-(1-D-ribitylamino)uracil. Reaction R07280. No gene is listed for this step.
5) New starting compound: D-Ribulose 5-phosphate => L-3,4-Dihydroxybutan-2-one 4-phosphate. D-Ribulose 5-phosphate <=> L-3,4-Dihydroxybutan-2-one 4-phosphate + Formate (R07281, EC 4.1.99.12). Catalysed by 3,4-dihydroxy 2-butanone 4-phosphate synthase / GTP cyclohydrolase II: ribB.
6) 5-Amino-6-(1-D-ribitylamino)uracil + L-3,4-Dihydroxybutan-2-one 4-phosphate => 6,7-Dimethyl-8-(D-ribityl)lumazine. 5-Amino-6-(1-D-ribitylamino)uracil + L-3,4-Dihydroxybutan-2-one 4-phosphate <=> 6,7-Dimethyl-8-(D-ribityl)lumazine + 2 H2O + Orthophosphate (R04457, EC 2.5.1.78). Catalysed by 6,7-dimethyl-8-ribityllumazine synthase: NIK97_01305, NIK97_19935.
7) 6,7-Dimethyl-8-(D-ribityl)lumazine => Riboflavin. 2 6,7-Dimethyl-8-(D-ribityl)lumazine <=> Riboflavin + 5-Amino-6-(1-D-ribitylamino)uracil (R00066, EC 2.5.1.9). Catalysed by riboflavin synthase: NIK97_01300.
8) Riboflavin => FMN. ATP + Riboflavin <=> ADP + FMN (R00549, EC 2.7.1.26). Catalysed by riboflavin kinase / FMN adenylyltransferase: NIK97_14845.
9) FMN => FAD. ATP + FMN <=> Diphosphate + FAD (R00161, EC 2.7.7.2). Catalysed by riboflavin kinase / FMN adenylyltransferase: NIK97_14845.

Further reactions
* Reduced FMN => Dimethylbenzimidazole. Reduced FMN + Oxygen <=> Dimethylbenzimidazole + D-Erythrose 4-phosphate + H2O (R09083, EC 1.13.11.79). Catalysed by 5,6-dimethylbenzimidazole synthase: bluB (NIK97_06460).
* Dimethylallyl phosphate + Reduced FMN => Prenylated FMNH2. Dimethylallyl phosphate + Reduced FMN <=> Prenylated FMNH2 + Orthophosphate (R11225, EC 2.5.1.129). Catalysed by flavin prenyltransferase: NIK97_14520.
